Lysine metabolism in Rubritepida flocculans DSM 14296
Subsystem of EMBL GEMs Rubritepida flocculans DSM 14296, a genome-scale metabolic model of Rubritepida flocculans DSM 14296. It holds 16 reactions and 8 genes.
The model file names no subsystems; reactions are grouped by the subsystem or pathway that their identifiers have in BiGG, VMH, KEGG or MetaCyc, so a group may be only a fragment of its pathway.

1. Lysine oxygenase, EC 1.13.12.2
   L-Lysine + O2 -> CO2 + H+ + H2O + 5-Aminopentanamide  (cytosol)

2. APENTAMAH, EC 3.5.1.30
   H2O + 5-Aminopentanamide -> 5-Aminopentanoate + Ammonia  (cytosol)

3. 5-aminopentanoate:2-oxoglutarate aminotransferase, EC 2.6.1.48
   2-Oxoglutarate + 5-Aminopentanoate <-> L-Glutamate + 5-Oxopentanoate  (cytosol)

4. 2 aminoadipate transaminase, EC 2.6.1.39
   L-Glutamate + 2 Oxoadipate <-> 2-Oxoglutarate + L 2 Aminoadipate  (cytosol)

5. D Lysine2 oxoglutarate aminotransferase
   2-Oxoglutarate + D-Lysine <-> D-Glutamate + 6-Amino-2-oxohexanoate  (cytosol)

6. PPD2CSPp spontaneous cyclization reaction
   6-Amino-2-oxohexanoate <-> H2O + Delta1-Piperideine-2-carboxylate  (cytosol)

7. L PipecolateNADP 2 oxidoreductase, EC 1.5.1.21
   H+ + NADPH + Delta1-Piperideine-2-carboxylate -> NADP+ + L-Pipecolate  (cytosol)
   Genes: WP_037299507.1

8. L Pipecolateoxygen 1 6 oxidoreductase, EC 1.5.3.7
   O2 + L-Pipecolate -> H+ + Hydrogen peroxide + 2,3,4,5-Tetrahydropyridine-2-carboxylate  (cytosol)
   Genes: WP_027284700.1

9. AAPSAS, EC 1.2.1.31, 1.4.1.18
   H+ + H2O + 2,3,4,5-Tetrahydropyridine-2-carboxylate <-> L 2 Aminoadipate 6 semialdehyde  (cytosol)

10. L-aminoadipate-semialdehyde dehydrogenase (NADH), EC 1.2.1.31
   H2O + NAD+ + L 2 Aminoadipate 6 semialdehyde -> 2 H+ + NADH + L 2 Aminoadipate  (cytosol)

11. Glutarate-semialdehyde:NAD+ oxidoreductase, EC 1.2.1.20
   H2O + NAD+ + 5-Oxopentanoate -> 2 H+ + NADH + Glutarate  (cytosol)
   Genes: WP_027283991.1 or WP_084602568.1

12. Glutaryl-CoA synthetase, EC 6.2.1.6
   ATP + CoA + Glutarate -> ADP + Phosphate + Glutaryl-CoA  (cytosol)
   Genes: WP_027285025.1

13. Glutaryl-CoA dehydrogenase (citosol), EC 1.3.99.7
   FAD + H+ + Glutaryl-CoA -> Crotonoyl-CoA + CO2 + FADH2  (cytosol)
   Genes: WP_027284830.1

14. Lysine racemase, EC 5.1.1.9
   L-Lysine <-> D-Lysine  (cytosol)

15. 2 Oxoadipatelipoamde 2 oxidoreductase decarboxylating and acceptor succinylating, EC 1.2.4.2
   H+ + 2 Oxoadipate + Lipoamide -> CO2 + S-Glutaryldihydrolipoamide  (cytosol)
   Genes: WP_027285027.1

16. Glutaryl CoAdihydrolipoamide S succinyltransferase, EC 2.3.1.61
   CoA + S-Glutaryldihydrolipoamide -> Dihydrolipoamide + Glutaryl-CoA  (cytosol)
   Genes: WP_027285026.1